Exopolysaccharide biosynthesis - Anaerosinus gibii
KEGG pathway sgbi00543
Organism: Anaerosinus gibii (Prokaryotes > Bacteria > other Bacillota > Anaerosinus)
The steps and any description are KEGG's general ones. This genome's genes are matched to them by orthology.
Only part of this genome's gene assignments is listed here.
Class: Metabolism > Glycan biosynthesis and metabolism

Extracellular polysaccharides or exopolysaccharides (EPS) are diverse macromolecules synthesized by microorganisms and secreted into the surrounding environment. Major parts of biofilms for bacterial communities are formed by exopolysaccharides, such as colonic acid, alginate, Psl polysaccharide, poly-N-acetyl-glucosamine and vibrio polysaccharide. Other examples of EPSs include amylovoran and stewartan in plant-pathogenic bacteria, as well as industrially used xanthan.

## Genes
  cysE (P3F81_09470): serine O-acetyltransferase [K00640; EC 2.3.1.30]
  P3F81_01170: MraY family glycosyltransferase [K02851; EC 2.7.8.33, 2.7.8.35]
